RNA biosynthesis > transcriptional regulation > Homeobox  transcription factor superfamily > transcription factor (KNOX)
Erigeron canadensis, MapMan bin assignment (PLAZA 5.0)

Identifier: 15.5.3.4
Parent bin: RNA biosynthesis > transcriptional regulation > Homeobox  transcription factor superfamily

Genes assigned to this bin (9):
ECA233G2332, ECA234G0070, ECA236G0439, ECA236G0542, ECA246G0788, ECA246G2427, ECA246G3970, ECA246G4192, ECA292G0001
